MapMan bin: Protein translocation > peroxisome > importomer translocation system > cargo-receptor docking complex > component Pex13
Species: Erigeron canadensis
Database: MapMan bin assignment (PLAZA 5.0)
Identifier: 23.4.1.2.1
Parent bin: Protein translocation > peroxisome > importomer translocation system > cargo-receptor docking complex

Genes assigned to this bin (2):
- ECA236G4570
- ECA248G1190
